Ligand: lrrtm1
Organism: Danio rerio

Receptors in cell-cell communication lists:
1. nrxn1a (Neurexin-1a): listed by ConnectomeDB2025; inferred from the human pair; PMID 20519524, 30262834
2. nrxn2a: listed by ConnectomeDB2025; inferred from the human pair; PMID 20519524
3. nrxn3a (Neurexin-3a): listed by ConnectomeDB2025; inferred from the human pair; PMID 20519524